Organism: Desulfitobacterium dichloroeliminans LMG P-21439. Proteins placed by automatic annotation (unreviewed entries).

Sub-pathway: UMP from uracil
Step 1 of 1: uracil phosphoribosyltransferase (EC 2.4.2.9). Genes: upp (Desdi_3449, L0FCU9)
  UMP + diphosphate = 5-phospho-alpha-D-ribose 1-diphosphate + uracil [RHEA:13017]

Pathway: UMP biosynthesis via salvage pathway (pyrimidine metabolism) in Desulfitobacterium dichloroeliminans LMG P-21439.
